One subsystem of AGORA2 Eggerthella lenta 1356FAA, a genome-scale metabolic model of Eggerthella lenta 1356FAA, version 2.01: 9 reactions and 36 genes.

1. Carbamoyl-Phosphate Synthase (Glutamine-Hydrolysing), EC 6.3.5.5
   2 ATP + L-glutamine + H2O + Bicarbonate -> 2 ADP + Carbamoyl phosphate + L-glutamate + 2 H+ + phosphate  (cytosol)
   Genes: (Eggerthella_lenta_1356FAA.CDS.3034_CDS or Eggerthella_lenta_1356FAA.CDS.3034) and (Eggerthella_lenta_1356FAA.CDS.3035 or Eggerthella_lenta_1356FAA.CDS.3035_CDS)

2. aspartate carbamoyltransferase, EC 2.1.3.2
   L-aspartate + Carbamoyl phosphate -> N-Carbamoyl-L-aspartate + H+ + phosphate  (cytosol)
   Genes: (Eggerthella_lenta_1356FAA.CDS.3041_CDS or Eggerthella_lenta_1356FAA.CDS.3041) or (Eggerthella_lenta_1356FAA.CDS.2517 or Eggerthella_lenta_1356FAA.CDS.2507 or Eggerthella_lenta_1356FAA.CDS.2507_CDS or Eggerthella_lenta_1356FAA.CDS.2517_CDS)

3. Dihydroorotase, EC 3.5.2.3
   (S)-dihydroorotate + H2O <-> N-Carbamoyl-L-aspartate + H+  (cytosol)
   Genes: Eggerthella_lenta_1356FAA.CDS.3040_CDS or Eggerthella_lenta_1356FAA.CDS.3040

4. CTP Synthase (Glutamine), EC 6.3.4.2
   ATP + L-glutamine + H2O + UTP -> ADP + CTP + L-glutamate + 2 H+ + phosphate  (cytosol)
   Genes: (Eggerthella_lenta_1356FAA.CDS.2276_CDS or Eggerthella_lenta_1356FAA.CDS.2276) or (Eggerthella_lenta_1356FAA.CDS.1029_CDS or Eggerthella_lenta_1356FAA.CDS.1029)

5. dihydoorotic acid dehydrogenase (quinone8), EC 1.3.5.2
   (S)-dihydroorotate + Ubiquinone-8 -> Orotate + Ubiquinol-8  (cytosol)
   Genes: (Eggerthella_lenta_1356FAA.CDS.3027_CDS or Eggerthella_lenta_1356FAA.CDS.3027) and (Eggerthella_lenta_1356FAA.CDS.3028 or Eggerthella_lenta_1356FAA.CDS.3028_CDS)

6. Orotidine-5-phosphate pyrophosphate phosphoribosyltransferase, EC 2.4.2.10
   Orotate + 5-Phospho-alpha-D-ribose 1-diphosphate -> Orotidine 5-phosphate + Diphosphate  (cytosol)
   Genes: (Eggerthella_lenta_1356FAA.CDS.1904_CDS or Eggerthella_lenta_1356FAA.CDS.1904) or (Eggerthella_lenta_1356FAA.CDS.955_CDS or Eggerthella_lenta_1356FAA.CDS.955 or Eggerthella_lenta_1356FAA.CDS.2455_CDS or Eggerthella_lenta_1356FAA.CDS.2455)

7. Orotidine-5-Phosphate Decarboxylase, EC 4.1.1.23
   H+ + Orotidine 5-phosphate -> CO2 + UMP  (cytosol)
   Genes: Eggerthella_lenta_1356FAA.CDS.3026_CDS or Eggerthella_lenta_1356FAA.CDS.3026

8. dihydroorotic acid (menaquinone-8), EC 1.3.5.2
   (S)-dihydroorotate + Menaquinone 8 -> Menaquinol 8 + Orotate  (cytosol)
   Genes: (Eggerthella_lenta_1356FAA.CDS.3027 or Eggerthella_lenta_1356FAA.CDS.3027_CDS) and (Eggerthella_lenta_1356FAA.CDS.3028_CDS or Eggerthella_lenta_1356FAA.CDS.3028)

9. yUMP synthetase, EC 4.2.1.70
   alpha-D-Ribose 5-phosphate + uracil <-> H2O + Pseudouridine 5-phosphate  (cytosol)
   Genes: ((Eggerthella_lenta_1356FAA.CDS.3170 or Eggerthella_lenta_1356FAA.CDS.3170_CDS) and (Eggerthella_lenta_1356FAA.CDS.808 or Eggerthella_lenta_1356FAA.CDS.808_CDS)) or (unknown gene and (Eggerthella_lenta_1356FAA.CDS.2916 or Eggerthella_lenta_1356FAA.CDS.2916_CDS) and unknown genes and (Eggerthella_lenta_1356FAA.CDS.506_CDS or Eggerthella_lenta_1356FAA.CDS.506) and unknown gene)

Subsystem: Pyrimidine synthesis